Membrane bioenergetics in Nesterenkonia jeotgali CD08 7
Subsystem of EMBL GEMs Nesterenkonia jeotgali CD08 7, a genome-scale metabolic model of Nesterenkonia jeotgali CD08 7. It holds 3 reactions and 3 genes.
The model file names no subsystems; reactions are grouped by the subsystem or pathway that their identifiers have in BiGG, VMH, KEGG or MetaCyc, so a group may be only a fragment of its pathway.

reaction | equation | compartment | EC | gene rule | PMID
FMN reductase  NADPH dependent | FMN + H+ + NADPH => NADP+ + Flavin mononucleotide reduced | cytosol | - | - | -
NADH dehydrogenase  Menaquinone 7  no proton | H+ + NADH + Menaquinone 7 => NAD+ + Menaquinol 7 | cytosol | - | WP_058887336.1 | -
Nitrate reductase | 2 H+ [cytosol] + Nitrate [cytosol] + Menaquinol 7 [cytosol] => H2O [cytosol] + Nitrite [cytosol] + 2 H+ [extracellular space] + Menaquinone 7 [cytosol] | several | - | WP_058887564.1 and WP_058887565.1 | -